# beta-Alanine metabolism - Halioxenophilus aromaticivorans
KEGG pathway haro00410
Organism: Halioxenophilus aromaticivorans (Prokaryotes > Bacteria > other Gammaproteobacteria > Halioxenophilus)
The steps and any description are KEGG's general ones. This genome's genes are matched to them by orthology.
Only part of this genome's gene assignments is listed here.
Class: Metabolism > Metabolism of other amino acids

## Reactions
* Propenoyl-CoA <=> 3-Hydroxypropionyl-CoA. 3-Hydroxypropionyl-CoA <=> Propenoyl-CoA + H2O (R03045, EC 4.2.1.17). Catalysed by 3-hydroxyacyl-CoA dehydrogenase / enoyl-CoA hydratase / 3-hydroxybutyryl-CoA epimerase / enoyl-CoA isomerase: fadB (R50071_32180).
* 3-Oxopropanoate => Acetyl-CoA. 3-Oxopropanoate + CoA + NAD+ <=> Acetyl-CoA + CO2 + NADH + H+ (R00705, EC 1.2.1.18, 1.2.1.27). Catalysed by malonate-semialdehyde dehydrogenase (acetylating) / methylmalonate-semialdehyde dehydrogenase: R50071_27460, R50071_28430.
* 3-Oxopropanoate => Acetyl-CoA. 3-Oxopropanoate + CoA + NADP+ <=> Acetyl-CoA + CO2 + NADPH + H+ (R00706, EC 1.2.1.18). Catalysed by malonate-semialdehyde dehydrogenase (acetylating) / methylmalonate-semialdehyde dehydrogenase: R50071_27460, R50071_28430.
* beta-Alanine => Pantothenate. ATP + (R)-Pantoate + beta-Alanine <=> AMP + Diphosphate + Pantothenate (R02473, EC 6.3.2.1). Catalysed by pantoate--beta-alanine ligase: panC (R50071_10580).
